DTTP biosynthesis in Lactococcus garvieae Lg2

Class: Pyrimidine metabolism. Proteins placed by automatic annotation (unreviewed entries).

Member: thymidylate synthase (EC 2.1.1.45). Genes: thyA (LCGL_1207, F9VEB6)
  dUMP + (6R)-5,10-methylene-5,6,7,8-tetrahydrofolate = 7,8-dihydrofolate + dTMP [RHEA:12104]
